NAD(+) biosynthesis in Roseinatronobacter bogoriensis subsp. barguzinensis

Class: Cofactor biosynthesis. Proteins placed by automatic annotation (unreviewed entries).

Sub-pathway: iminoaspartate from L-aspartate (oxidase route)
Step 1 of 1: L-aspartate oxidase (EC 1.4.3.16). Genes: BG454_16400 (A0A2K8KL59)
  L-aspartate + O2 = iminosuccinate + H2O2 [RHEA:25876]

Sub-pathway: quinolinate from L-kynurenine
Step 2 of 3: kynureninase (EC 3.7.1.3). Genes: kynU (BG454_09440, A0A2K8K986)
  L-kynurenine + H2O = anthranilate + L-alanine + H(+) [RHEA:16813]
  3-hydroxy-L-kynurenine + H2O = 3-hydroxyanthranilate + L-alanine + H(+) [RHEA:25143]

Sub-pathway: quinolinate from iminoaspartate
Step 1 of 1: quinolinate synthase (EC 2.5.1.72). Genes: nadA (BG454_16405, A0A2K8KCM0)
  iminosuccinate + dihydroxyacetone phosphate = quinolinate + phosphate + 2 H2O + H(+) [RHEA:25888]

Sub-pathway: nicotinate D-ribonucleotide from quinolinate
Step 1 of 1: nicotinate-nucleotide diphosphorylase (carboxylating) (EC 2.4.2.19). Genes: nadC (BG454_16395, A0A2K8KCM7)
  nicotinate beta-D-ribonucleotide + CO2 + diphosphate = quinolinate + 5-phospho-alpha-D-ribose 1-diphosphate + 2 H(+) [RHEA:12733]

Sub-pathway: deamido-NAD(+) from nicotinate D-ribonucleotide
Step 1 of 1: nicotinate-nucleotide adenylyltransferase (EC 2.7.7.18). Genes: nadD (BG454_09030, A0A2K8KFL9)
  nicotinate beta-D-ribonucleotide + ATP + H(+) = deamido-NAD(+) + diphosphate [RHEA:22860]

Sub-pathway: NAD(+) from deamido-NAD(+) (L-Gln route)
Step 1 of 1: NAD(+) synthase (glutamine-hydrolyzing) (EC 6.3.5.1). Genes: nadE (BG454_12895, A0A2K8KJ99)
  deamido-NAD(+) + L-glutamine + ATP + H2O = L-glutamate + AMP + diphosphate + NAD(+) + H(+) [RHEA:24384]
